Organism: Vallicoccus soli. Proteins placed by automatic annotation (unreviewed entries).

Sub-pathway: 5-phospho-alpha-D-ribose 1-diphosphate from D-ribose 5-phosphate (route I)
Step 1 of 1: ribose-phosphate diphosphokinase (EC 2.7.6.1). Genes: prs (D5H78_02500, A0A3A3Z0S9)
  D-ribose 5-phosphate + ATP = 5-phospho-alpha-D-ribose 1-diphosphate + AMP + H(+) [RHEA:15609]

Pathway: 5-phospho-alpha-D-ribose 1-diphosphate biosynthesis (metabolic intermediate biosynthesis) in Vallicoccus soli.
